NUTF2: predicted functional interactions
Reactome functional interaction network. Organism: Homo sapiens.

- NUTF2 has a predicted functional interaction (classifier score) with NUP214 (0.93), NUP35 (0.95), NUP54 (0.92), NUP62 (0.96), NUP88 (0.89), NUP93 (0.93), NUP98 (0.93), NXF1 (0.89), NXT1 (0.89), RANBP2 (0.93), RANBP3 (0.92), SUMO1 (0.89), TNPO1 (0.89).